Glycine, serine and threonine metabolism - Costertonia aggregata
KEGG pathway cagg00260
Organism: Costertonia aggregata (Prokaryotes > Bacteria > Bacteroidota > Costertonia)
The steps and any description are KEGG's general ones. This genome's genes are matched to them by orthology.
Class: Metabolism > Amino acid metabolism

[Threonine biosynthesis, aspartate => homoserine => threonine (module M00018, complete in this genome)]
(1) L-Aspartate => 4-Phospho-L-aspartate. ATP + L-Aspartate <=> ADP + 4-Phospho-L-aspartate (R00480, EC 2.7.2.4). Catalysed by aspartate kinase: HYG79_05710; bifunctional aspartokinase / homoserine dehydrogenase 1: thrA (HYG79_15205), thrA (HYG79_03565).
(2) 4-Phospho-L-aspartate => L-Aspartate 4-semialdehyde. L-Aspartate 4-semialdehyde + Orthophosphate + NADP+ <=> 4-Phospho-L-aspartate + NADPH + H+ (R02291, EC 1.2.1.11). Catalysed by aspartate-semialdehyde dehydrogenase: HYG79_08815.
(3) L-Aspartate 4-semialdehyde <=> L-Homoserine. L-Homoserine + NAD+ <=> L-Aspartate 4-semialdehyde + NADH + H+ (R01773, EC 1.1.1.3). Catalysed by bifunctional aspartokinase / homoserine dehydrogenase 1: thrA. Alternatively: L-Homoserine + NADP+ <=> L-Aspartate 4-semialdehyde + NADPH + H+ (R01775, EC 1.1.1.3). Catalysed by bifunctional aspartokinase / homoserine dehydrogenase 1: thrA.
(4) L-Homoserine => O-Phospho-L-homoserine. ATP + L-Homoserine <=> ADP + O-Phospho-L-homoserine (R01771, EC 2.7.1.39). Catalysed by homoserine kinase: HYG79_15200.
(5) O-Phospho-L-homoserine => L-Threonine. O-Phospho-L-homoserine + H2O <=> L-Threonine + Orthophosphate (R01466, EC 4.2.3.1). Catalysed by threonine synthase: thrC (HYG79_15195).

[Glycine cleavage system (module M00621, complete in this genome)]
(1) Glycine + Lipoylprotein <=> [Protein]-S8-aminomethyldihydrolipoyllysine + CO2 (R03425, EC 1.4.4.2). Catalysed by glycine cleavage system P protein (glycine dehydrogenase): gcvP (HYG79_11760).
(2) [Protein]-S8-aminomethyldihydrolipoyllysine + Tetrahydrofolate <=> Dihydrolipoylprotein + 5,10-Methylenetetrahydrofolate + Ammonia (R04125, EC 2.1.2.10). Catalysed by glycine cleavage system T protein (aminomethyltransferase): gcvT (HYG79_15190).
(3) Dihydrolipoylprotein => Lipoylprotein. Dihydrolipoylprotein + NAD+ <=> Lipoylprotein + NADH + H+ (R03815, EC 1.8.1.4). Catalysed by dihydrolipoyl dehydrogenase: lpdA (HYG79_14155), lpdA (HYG79_16125).
(4) From the substrate of step 2: Glycine + Tetrahydrofolate => Ammonia + 5,10-Methylenetetrahydrofolate. Glycine + Tetrahydrofolate + NAD+ <=> 5,10-Methylenetetrahydrofolate + Ammonia + CO2 + NADH + H+ (R01221, EC 1.4.1.27). Catalysed by glycine cleavage system P protein (glycine dehydrogenase): gcvP; dihydrolipoyl dehydrogenase: lpdA; glycine cleavage system T protein (aminomethyltransferase): gcvT; glycine cleavage system H protein: gcvH (HYG79_04030).

[Cysteine biosynthesis, homocysteine + serine => cysteine (module M00338, complete in this genome)]
(1) L-Serine + L-Homocysteine => L-Cystathionine. L-Serine + L-Homocysteine <=> L-Cystathionine + H2O (R01290, EC 4.2.1.22). Catalysed by cystathionine beta-synthase: HYG79_12575, HYG79_17785.
(2) L-Cystathionine <=> L-Cysteine. L-Cystathionine + H2O <=> L-Cysteine + Ammonia + 2-Oxobutanoate (R01001, EC 4.4.1.1). Catalysed by cystathionine gamma-lyase: HYG79_09380.

[Serine biosynthesis, glycerate-3P => serine (module M00020, partly present)]
(1) 3-Phospho-D-glycerate <=> 3-Phosphonooxypyruvate. 3-Phospho-D-glycerate + NAD+ <=> 3-Phosphonooxypyruvate + NADH + H+ (R01513, EC 1.1.1.95). Catalysed by D-3-phosphoglycerate dehydrogenase / 2-oxoglutarate reductase: serA (HYG79_00555), HYG79_17565, HYG79_05665, HYG79_07755.
(2) 3-Phosphonooxypyruvate <=> O-Phospho-L-serine. O-Phospho-L-serine + 2-Oxoglutarate <=> 3-Phosphonooxypyruvate + L-Glutamate (R04173, EC 2.6.1.52). Catalysed by phosphoserine aminotransferase: serC (HYG79_17560).
(3) O-Phospho-L-serine => L-Serine. Reaction R00582. No gene is listed for this step.

[Further reactions]
  Glycine <=> L-Serine. 5,10-Methylenetetrahydrofolate + Glycine + H2O <=> Tetrahydrofolate + L-Serine (R00945, EC 2.1.2.1). Catalysed by glycine hydroxymethyltransferase: HYG79_00140.
  L-Serine => Pyruvate. L-Serine <=> Pyruvate + Ammonia (R00220, EC 4.3.1.17). Catalysed by L-serine dehydratase: HYG79_00005.
  L-2,4-Diaminobutanoate => 1,3-Diaminopropane. L-2,4-Diaminobutanoate <=> 1,3-Diaminopropane + CO2 (R07650, EC 4.1.1.86). Catalysed by L-2,4-diaminobutyrate decarboxylase: HYG79_00875.
  L-Threonine <=> Glycine. L-Threonine <=> Glycine + Acetaldehyde (R00751, EC 4.1.2.48). Catalysed by threonine aldolase: HYG79_17805.
  Glycine <=> L-2-Amino-3-oxobutanoic acid. Acetyl-CoA + Glycine <=> CoA + L-2-Amino-3-oxobutanoic acid (R00371, EC 2.3.1.29). Catalysed by glycine C-acetyltransferase: HYG79_17780, kbl (HYG79_09000).
  Aminoacetone => Methylglyoxal. Aminoacetone + H2O + Oxygen <=> Methylglyoxal + Ammonia + Hydrogen peroxide (R02529, EC 1.4.3.4). Catalysed by monoamine oxidase: HYG79_06460, HYG79_06475, HYG79_06600.
  Glycine <=> L-Allothreonine. L-Allothreonine <=> Glycine + Acetaldehyde (R06171, EC 4.1.2.48). Catalysed by threonine aldolase: HYG79_17805.
  L-Allothreonine => L-2-Amino-3-oxobutanoic acid. L-Allothreonine + NADP+ <=> L-2-Amino-3-oxobutanoic acid + NADPH + H+ (R10851, EC 1.1.1.381). Catalysed by 3-hydroxy acid dehydrogenase / malonic semialdehyde reductase: HYG79_09180.
  L-Serine => L-Cysteine. L-Serine + Hydrogen sulfide <=> L-Cysteine + H2O (R00891, EC 4.2.1.22). Catalysed by cystathionine beta-synthase: HYG79_12575, HYG79_17785.
  L-Serine => Phosphatidylserine. CDP-diacylglycerol + L-Serine <=> CMP + Phosphatidylserine (R01800, EC 2.7.8.8). Catalysed by CDP-diacylglycerol---serine O-phosphatidyltransferase: HYG79_13785.
  L-Serine => L-Tryptophan. L-Serine + Indoleglycerol phosphate <=> L-Tryptophan + D-Glyceraldehyde 3-phosphate + H2O (R02722, EC 4.2.1.20). Catalysed by tryptophan synthase alpha chain: HYG79_02525; tryptophan synthase beta chain: trpB (HYG79_02520).
  D-Glycerate <=> Hydroxypyruvate. D-Glycerate + NAD+ <=> Hydroxypyruvate + NADH + H+ (R01388, EC 1.1.1.81). Catalysed by glyoxylate/hydroxypyruvate reductase: HYG79_17165.
  D-Glycerate <=> Hydroxypyruvate. D-Glycerate + NADP+ <=> Hydroxypyruvate + NADPH + H+ (R01392, EC 1.1.1.79, 1.1.1.81). Catalysed by glyoxylate/hydroxypyruvate reductase: HYG79_17165.
  D-Glycerate => 2-Phospho-D-glycerate. D-Glycerate + ATP <=> 2-Phospho-D-glycerate + ADP (R08572, EC 2.7.1.165). Catalysed by glycerate 2-kinase: HYG79_08785.
  2-Phospho-D-glycerate <=> 3-Phospho-D-glycerate (R01518, EC 5.4.2.12). Catalysed by 2,3-bisphosphoglycerate-independent phosphoglycerate mutase: HYG79_02870.

[Modules complete in this genome]
  Cysteine biosynthesis, homocysteine + serine => cysteine (M00338)
  Threonine biosynthesis, aspartate => homoserine => threonine (M00018)
  Glycine cleavage system (M00621)
